Organism: Oryza brachyantha
Source: MapMan bin assignment (PLAZA 5.0)

Kinase (1):
OB01G38580

MapMan bin: Coenzyme metabolism > phylloquinone biosynthesis > salvage phytyl-diphosphate biosynthesis
Identifier: 7.14.1
Parent bin: Coenzyme metabolism > phylloquinone biosynthesis
Child terms with annotated genes: Coenzyme metabolism > phylloquinone biosynthesis > salvage phytyl-diphosphate biosynthesis > phytyl-phosphate kinase (VTE6) (1)
